Organism: Centropus bengalensis. Proteins placed by automatic annotation (unreviewed entries).

Sub-pathway: AMP from IMP
Step 1 of 2: adenylosuccinate synthase (EC 6.3.4.4). Genes: Adssl1a (CENBEN_R04472, A0A852LGZ8), Adss (CENBEN_R01881, A0A852LMH9)
  IMP + L-aspartate + GTP = N(6)-(1,2-dicarboxyethyl)-AMP + GDP + phosphate + 2 H(+) [RHEA:15753]
Step 2 of 2: adenylosuccinate lyase (EC 4.3.2.2). Genes: Adsl (CENBEN_R00547, A0A852LZ78)
  N(6)-(1,2-dicarboxyethyl)-AMP = fumarate + AMP [RHEA:16853]
  (2S)-2-[5-amino-1-(5-phospho-beta-D-ribosyl)imidazole-4-carboxamido]succinate = 5-amino-1-(5-phospho-beta-D-ribosyl)imidazole-4-carboxamide + fumarate [RHEA:23920]

Pathway: AMP biosynthesis via de novo pathway (purine metabolism) in Centropus bengalensis.
